# Cell cycle organisation > mitosis and meiosis > metaphase to anaphase transition > Anaphase-Promoting Complex/Cyclosome (APC/C)-dependent ubiquitination > APC/C E3 ubiquitin protein ligase complex > platform subcomplex > component APC4

Organism: Cenchrus purpureus
Source: MapMan bin assignment (PLAZA 5.0)

Genes assigned to this bin (2):
- GWHGAORA025547
- GWHGAORA061056

Identifier: 13.3.3.1.1.1.2
Parent bin: Cell cycle organisation > mitosis and meiosis > metaphase to anaphase transition > Anaphase-Promoting Complex/Cyclosome (APC/C)-dependent ubiquitination > APC/C E3 ubiquitin protein ligase complex > platform subcomplex
